16bestgem Pythium ultimum: phospholipases
Organism: Globisporangium ultimum
5 reactions and 37 genes.

1. 1-phosphatidyl-1D-myo-inositol-4,5-bisphosphate inositoltrisphosphohydrolase
   a 1-phosphatidyl-1D-myo-inositol 4,5-bisphosphate + H2O → a 1,2-diacyl-sn-glycerol + D-myo-inositol (1,4,5)-trisphosphate + H+  (cytosol)
   Genes: (PYU1_T003841) or (PYU1_T003817)

2. Phospholipase D
   a phosphatidylcholine + H2O → a phosphatidate + choline + H+  (cytosol)
   Genes: (PYU1_T013912 and PYU1_T009090) or (PYU1_T007025 and PYU1_T003971) or (PYU1_T006606 and PYU1_T006604 and PYU1_T006605) or (PYU1_T003971) or (PYU1_T003184 and PYU1_T010826) or (PYU1_T006608) or (PYU1_T007025) or (PYU1_T002319) or (PYU1_T006608 and PYU1_T006607 and PYU1_T006606 and PYU1_T006605 and PYU1_T006604)

3. phosphatidylcholine 1-acylhydrolase
   a phosphatidylcholine + H2O → H+ + a 1-lysophosphatidylcholine + a fatty acid  (cytosol)
   Genes: (PYU1_T009600 and PYU1_T009598 and PYU1_T009601 and PYU1_T009608) or (PYU1_T003325) or (PYU1_T003326)

4. Lecithinase A
   a phosphatidylcholine + H2O → a 2-lysophosphatidylcholine + a fatty acid + H+  (cytosol)
   Genes: (PYU1_T013124) or (PYU1_T003875) or (PYU1_T014091 and PYU1_T010042) or (PYU1_T014508) or (PYU1_T002617) or (PYU1_T002292 and PYU1_T002291 and PYU1_T010216 and PYU1_T010217) or (PYU1_T008519) or (PYU1_T000442) or (PYU1_T010217) or (PYU1_T003325) or (PYU1_T000046) or (PYU1_T010216) or (PYU1_T002292 and PYU1_T002291) or (PYU1_T009600 and PYU1_T009598 and PYU1_T009601 and PYU1_T009608) or (PYU1_T014006) or (PYU1_T014154) or (PYU1_T013627) or (PYU1_T003326)

5. phospholipase C
   a phosphatidylcholine + H2O → a 1,2-diacyl-sn-glycerol + phosphocholine + H+  (cytosol)
   Genes: PYU1_T012615

Genes: PYU1_T003841, PYU1_T003817, PYU1_T013912, PYU1_T009090, PYU1_T007025, PYU1_T003971, PYU1_T006606, PYU1_T006604, PYU1_T006605, PYU1_T003184, PYU1_T010826, PYU1_T006608, PYU1_T002319, PYU1_T006607, PYU1_T009600, PYU1_T009598, PYU1_T009601, PYU1_T009608, PYU1_T003325, PYU1_T003326, PYU1_T013124, PYU1_T003875, PYU1_T014091, PYU1_T010042, PYU1_T014508, PYU1_T002617, PYU1_T002292, PYU1_T002291, PYU1_T010216, PYU1_T010217, PYU1_T008519, PYU1_T000442, PYU1_T000046, PYU1_T014006, PYU1_T014154, PYU1_T013627, PYU1_T012615